# Arginine and proline metabolism - Stanieria sp. NIES-3757
KEGG pathway stan00330
Organism: Stanieria sp. NIES-3757 (Prokaryotes > Bacteria > Cyanobacteriota > Stanieria)
Genes are placed on KEGG's reference pathway by orthology. The organism may not use every step.
Class: Metabolism > Amino acid metabolism

Polyamine biosynthesis, arginine => agmatine => putrescine => spermidine (module M00133, complete in this genome)
Step 1: L-Arginine => Agmatine. L-Arginine <=> Agmatine + CO2 (R00566, EC 4.1.1.19). Catalysed by arginine decarboxylase: STA3757_22920.
Step 2: Agmatine => Putrescine. Agmatine + H2O <=> Putrescine + Urea (R01157, EC 3.5.3.11). Catalysed by agmatinase: STA3757_32250.
Step 3: New starting compound: S-Adenosyl-L-methionine => S-Adenosylmethioninamine. S-Adenosyl-L-methionine + H+ <=> S-Adenosylmethioninamine + CO2 (R00178, EC 4.1.1.50). Catalysed by S-adenosylmethionine decarboxylase: speH (STA3757_14240).
Step 4: S-Adenosylmethioninamine + Putrescine => Spermidine. S-Adenosylmethioninamine + Putrescine <=> 5'-Methylthioadenosine + Spermidine (R01920, EC 2.5.1.16). Catalysed by spermidine synthase: speE_2 (STA3757_48130).

Proline biosynthesis, glutamate => proline (module M00015, complete in this genome)
Step 1: L-Glutamate => L-Glutamyl 5-phosphate. ATP + L-Glutamate <=> ADP + L-Glutamyl 5-phosphate (R00239, EC 2.7.2.11). Catalysed by glutamate 5-kinase: STA3757_43620.
Step 2: L-Glutamyl 5-phosphate => L-Glutamate 5-semialdehyde. L-Glutamate 5-semialdehyde + Orthophosphate + NADP+ <=> L-Glutamyl 5-phosphate + NADPH + H+ (R03313, EC 1.2.1.41). Catalysed by glutamate-5-semialdehyde dehydrogenase: STA3757_05660, STA3757_24050.
Step 3: L-Glutamate 5-semialdehyde <=> (S)-1-Pyrroline-5-carboxylate. L-Glutamate 5-semialdehyde <=> (S)-1-Pyrroline-5-carboxylate + H2O (R03314). Non-enzymatic.
Step 4: (S)-1-Pyrroline-5-carboxylate <=> L-Proline. L-Proline + NADP+ <=> (S)-1-Pyrroline-5-carboxylate + NADPH + H+ (R01251, EC 1.5.1.2). Catalysed by pyrroline-5-carboxylate reductase: STA3757_32880.

Proline degradation, proline => glutamate (module M00970, complete in this genome)
Step 1: L-Proline => (S)-1-Pyrroline-5-carboxylate. L-Proline + Quinone <=> (S)-1-Pyrroline-5-carboxylate + Hydroquinone (R01253, EC 1.5.5.2). Catalysed by RHH-type transcriptional regulator, proline utilization regulon repressor / proline dehydrogenase / delta 1-pyrroline-5-carboxylate dehydrogenase: putA (STA3757_27680).
Step 2: (S)-1-Pyrroline-5-carboxylate <=> L-Glutamate 5-semialdehyde. L-Glutamate 5-semialdehyde <=> (S)-1-Pyrroline-5-carboxylate + H2O (R03314). Non-enzymatic.
Step 3: L-Glutamate 5-semialdehyde => L-Glutamate. L-Glutamate 5-semialdehyde + NADP+ + H2O <=> L-Glutamate + NADPH + H+ (R13148, EC 1.2.1.88). Catalysed by RHH-type transcriptional regulator, proline utilization regulon repressor / proline dehydrogenase / delta 1-pyrroline-5-carboxylate dehydrogenase: putA.

Further reactions
  N-Acetylputrescine => N4-Acetylaminobutanal. N-Acetylputrescine + H2O + Oxygen <=> N4-Acetylaminobutanal + Ammonia + Hydrogen peroxide (R04025, EC 1.4.3.4). Catalysed by monoamine oxidase: STA3757_07750.
  (S)-1-Pyrroline-5-carboxylate <=> L-Proline. L-Proline + NAD+ <=> (S)-1-Pyrroline-5-carboxylate + NADH + H+ (R01248, EC 1.5.1.2). Catalysed by pyrroline-5-carboxylate reductase: STA3757_32880.
  L-Arginine => L-Ornithine. L-Arginine + 2 H2O <=> L-Ornithine + CO2 + 2 Ammonia (R13308, EC 3.5.3.27). Catalysed by arginine dihydrolase / ornithine cyclodeaminase: STA3757_13270.
  N1-(3-Aminopropyl)agmatine => Urea + Spermidine. N1-(3-Aminopropyl)agmatine + H2O <=> Spermidine + Urea (R10347, EC 3.5.3.24). Catalysed by N1-aminopropylagmatine ureohydrolase: STA3757_10880.
  Creatinine <=> Creatine. Creatinine + H2O <=> Creatine (R01884, EC 3.5.2.10). Catalysed by creatinine amidohydrolase: STA3757_06070.
  Creatinine => N-Methylhydantoin. Creatinine + H2O <=> N-Methylhydantoin + Ammonia (R02922, EC 3.5.4.21). Catalysed by cytosine/creatinine deaminase: STA3757_46230.
  N-Methylhydantoin <=> N-Carbamoylsarcosine. ATP + N-Methylhydantoin + 2 H2O <=> ADP + Orthophosphate + N-Carbamoylsarcosine (R03187, EC 3.5.2.14). Catalysed by N-methylhydantoinase B: STA3757_16860.
  L-Glutamate 5-semialdehyde => L-Glutamate. L-Glutamate 5-semialdehyde + NAD+ + H2O <=> L-Glutamate + NADH + H+ (R00245, EC 1.2.1.88). Catalysed by RHH-type transcriptional regulator, proline utilization regulon repressor / proline dehydrogenase / delta 1-pyrroline-5-carboxylate dehydrogenase: putA.
  (S)-1-Pyrroline-5-carboxylate => L-Glutamate. (S)-1-Pyrroline-5-carboxylate + NAD+ + 2 H2O <=> L-Glutamate + NADH + H+ (R00707, EC 1.2.1.88). Catalysed by RHH-type transcriptional regulator, proline utilization regulon repressor / proline dehydrogenase / delta 1-pyrroline-5-carboxylate dehydrogenase: putA.
  L-1-Pyrroline-3-hydroxy-5-carboxylate => Hydroxyproline. Hydroxyproline + NAD+ <=> L-1-Pyrroline-3-hydroxy-5-carboxylate + NADH + H+ (R03291, EC 1.5.1.2). Catalysed by pyrroline-5-carboxylate reductase: STA3757_32880.
  L-1-Pyrroline-3-hydroxy-5-carboxylate => Hydroxyproline. Hydroxyproline + NADP+ <=> L-1-Pyrroline-3-hydroxy-5-carboxylate + NADPH + H+ (R03293, EC 1.5.1.2). Catalysed by pyrroline-5-carboxylate reductase: STA3757_32880.
  L-4-Hydroxyglutamate semialdehyde => L-erythro-4-Hydroxyglutamate. L-erythro-4-Hydroxyglutamate + NADH + H+ <=> L-4-Hydroxyglutamate semialdehyde + NAD+ + H2O (R05051, EC 1.2.1.88). Catalysed by RHH-type transcriptional regulator, proline utilization regulon repressor / proline dehydrogenase / delta 1-pyrroline-5-carboxylate dehydrogenase: putA.
  L-erythro-4-Hydroxyglutamate => (4R)-4-Hydroxy-2-oxoglutarate. L-erythro-4-Hydroxyglutamate + 2-Oxoglutarate <=> (4R)-4-Hydroxy-2-oxoglutarate + L-Glutamate (R05052, EC 2.6.1.1). Catalysed by aspartate aminotransferase: STA3757_04780.
  L-1-Pyrroline-3-hydroxy-5-carboxylate => L-erythro-4-Hydroxyglutamate. L-1-Pyrroline-3-hydroxy-5-carboxylate + NAD+ + 2 H2O <=> L-erythro-4-Hydroxyglutamate + NADH + H+ (R04444, EC 1.2.1.88). Catalysed by RHH-type transcriptional regulator, proline utilization regulon repressor / proline dehydrogenase / delta 1-pyrroline-5-carboxylate dehydrogenase: putA.
  L-1-Pyrroline-3-hydroxy-5-carboxylate => L-erythro-4-Hydroxyglutamate. L-1-Pyrroline-3-hydroxy-5-carboxylate + NADP+ + 2 H2O <=> L-erythro-4-Hydroxyglutamate + NADPH + H+ (R04445, EC 1.2.1.88). Catalysed by RHH-type transcriptional regulator, proline utilization regulon repressor / proline dehydrogenase / delta 1-pyrroline-5-carboxylate dehydrogenase: putA.
  L-Ornithine <=> L-Proline. L-Ornithine <=> L-Proline + Ammonia (R00671, EC 4.3.1.12). Catalysed by arginine dihydrolase / ornithine cyclodeaminase: STA3757_13270.
  Peptide => L-Proline. Peptide + H2O <=> L-Proline + Peptide (R00135, EC 3.4.11.5). Catalysed by proline iminopeptidase: STA3757_30390.

Other genes on the map
  speE_1 (STA3757_14160): spermidine synthase

Modules complete in this genome
  Polyamine biosynthesis, arginine => agmatine => putrescine => spermidine (M00133)
  Proline biosynthesis, glutamate => proline (M00015)
  Proline degradation, proline => glutamate (M00970)
